Molybdopterin biosynthesis in Snodgrassella alvi wkB2

Genome GCF_000600005.1 (Betaproteobacteria); 10 of 12 orthologous groups present.

- ModA, ABC-type molybdate transport system, periplasmic component (COG0725): SALWKB2_RS03155 (WP_025330237.1, 255 aa)
- ModB, ABC-type molybdate transport system, permease component (COG4149): SALWKB2_RS03150 (WP_025330236.1, 226 aa)
- MoaA, GTP 3',8-cyclase MoaA (COG2896; EC 4.1.99.22): SALWKB2_RS03235 (WP_025330252.1, 324 aa)
  GTP + AH2 + S-adenosyl-L-methionine = (8S)-3',8-cyclo-7,8-dihydroguanosine 5'-triphosphate + 5'-deoxyadenosine + L-methionine + A + H(+)
- MoaC, Molybdenum cofactor biosynthesis enzyme MoaC (COG0315; EC 4.6.1.17): SALWKB2_RS08110 (WP_025331174.1, 161 aa)
  (8S)-3',8-cyclo-7,8-dihydroguanosine 5'-triphosphate = cyclic pyranopterin phosphate + diphosphate
- MoaE, Molybdopterin synthase catalytic subunit MoaE (COG0314; EC 2.8.1.12): SALWKB2_RS03225 (WP_025330250.1, 153 aa)
  2 [molybdopterin-synthase sulfur-carrier protein]-C-terminal-Gly-aminoethanethioate + cyclic pyranopterin phosphate + H2O = molybdopterin + 2 [molybdopterin-synthase sulfur-carrier protein]-C-terminal Gly-Gly + 2 H(+)
- MoaD, Molybdopterin synthase sulfur carrier subunit MoaD (COG1977; EC 2.8.1.12): SALWKB2_RS03230 (WP_025330251.1, 82 aa)
  2 [molybdopterin-synthase sulfur-carrier protein]-C-terminal-Gly-aminoethanethioate + cyclic pyranopterin phosphate + H2O = molybdopterin + 2 [molybdopterin-synthase sulfur-carrier protein]-C-terminal Gly-Gly + 2 H(+)
- MobA, Molybdopterin-guanine dinucleotide biosynthesis protein A (COG0746; EC 2.7.7.77): SALWKB2_RS11580 (WP_025330249.1, 203 aa)
  Mo-molybdopterin + GTP + H(+) = Mo-molybdopterin guanine dinucleotide + diphosphate
- ThiF, Molybdopterin biosynthesis adenylyltransferase (COG0476; EC 2.7.7.80): SALWKB2_RS11455 (WP_099048795.1, 257 aa)
  [molybdopterin-synthase sulfur-carrier protein]-C-terminal Gly-Gly + ATP + H(+) = [molybdopterin-synthase sulfur-carrier protein]-C-terminal Gly-Gly-AMP + diphosphate
- MoeA, Molybdopterin Mo-transferase (COG0303; EC 2.10.1.1): SALWKB2_RS03215 (WP_025330248.1, 396 aa)
  adenylyl-molybdopterin + molybdate = Mo-molybdopterin + AMP + H(+)
- MoaB, Molybdopterin adenylyltransferase MoaB/MogA (COG0521; EC 2.7.7.75): SALWKB2_RS08115 (WP_025331175.1, 191 aa)
  molybdopterin + ATP + H(+) = adenylyl-molybdopterin + diphosphate
Not found in this genome: ModC (COG4148), MobB (COG1763)
